Organism: Comamonas suwonensis. Proteins placed by automatic annotation (unreviewed entries).

Member: cytochrome-c oxidase (EC 7.1.1.9). Genes: ccoN (HF327_021160, A0A843BCU4)
  4 Fe(II)-[cytochrome c] + O2 + 8 H(+)(in) = 4 Fe(III)-[cytochrome c] + 2 H2O + 4 H(+)(out) [RHEA:11436]
Other members. Genes: ccoP (HF327_021175, A0A843BFT8)

Pathway: oxidative phosphorylation (energy metabolism) in Comamonas suwonensis.
